Methane metabolism in Pseudomonas oleovorans MOIL14HWK12
Subsystem of AGORA2 Pseudomonas oleovorans MOIL14HWK12, a genome-scale metabolic model of Pseudomonas oleovorans MOIL14HWK12, version 2.01. It holds 4 reactions and 3 genes.
Reactions are grouped by the subsystem they have in other AGORA2 strains.

1. 6-phospho-3-hexuloisomerase (6P3HXI), EC 5.3.1.27
   D-arabino-6-Phospho-hex-3-ulose <=> D-Fructose 6-phosphate  (cytoplasm)
   Genes: g.206609.CDS.1164

2. formaldehyde dehydrogenase (FALDH2), EC 1.1.1, 1.1.1.284
   hydroxymethylglutathione + NAD+ <=> S-formylglutathionate(1-) + H+ + NADH  (cytoplasm)
   Genes: g.206609.CDS.2331

3. S-(hydroxymethyl)glutathione:NADP+ oxidoreductase (SHMGTyOX), EC 1.1.1.284
   S-(hydroxymethyl)glutathione(1-) + NADP+ <=> S-formylglutathionate(1-) + H+ + NADPH  (cytoplasm)
   Genes: g.206609.CDS.2331

4. 5,10-Methylenetetrahydromethanopterin:coenzyme-F420 oxidoreductase (MCOX2), EC 1.5.98.2
   Reduced coenzyme F420 + 5,10-Methylenetetrahydromethanopterin <=> Coenzyme F420 + 5-Methyl-5,6,7,8-tetrahydromethanopterin  (cytoplasm)
   Genes: g.206609.CDS.4118